Organism: Rattus norvegicus (translated from human by orthology)
Modification: phosphorylation

Substrates and sites (the sources may list a subunit or partner of the modifying enzyme):
Amph: Ser272 [HPRD, PhosphoSite, phosphoELM]; Ser276 [HPRD, PhosphoSite, phosphoELM]; Ser285 [HPRD, PhosphoSite, phosphoELM]
Cdkn1b: Ser10 [PhosphoSite, REACH, RLIMS-P, SIGNOR, Sparser; PMID 25205104, 25790448, 27351680, 29629337, 32086342]
Csnk2a1: Thr344 [HPRD, PhosphoSite, phosphoELM]; Thr360 [HPRD, PhosphoSite, phosphoELM]; Ser362 [HPRD, PhosphoSite, phosphoELM]; Ser370 [HPRD, PhosphoSite, phosphoELM]
Csnk2b: Ser209 [HPRD, PhosphoSite, phosphoELM]
Kif11: Thr926 [HPRD, PhosphoSite, phosphoELM]
Lmna: Thr19 [HPRD, PhosphoSite, phosphoELM]; Ser22 [HPRD, PhosphoSite, phosphoELM]
Lmnb1: Ser393 [HPRD, PhosphoSite, phosphoELM]
Map2k1: Thr286 [HPRD, PhosphoSite, phosphoELM]
Nes: Thr316 [HPRD, PhosphoSite, phosphoELM]
Nsf: Ser569 [KEA, PhosphoSite, REACH, SIGNOR, Sparser; PMID 16461345, 21982980, 22796189, 26758690]
Pak1: Thr211 [HPRD, PhosphoSite, phosphoELM]
Ppp1r1b: Thr75 [HPRD, PhosphoSite, phosphoELM]
Prkar1a: Ser83 [SIGNOR; PMID 25605337]; Ser83 [PhosphoSite, SIGNOR; PMID 25605337]
Psen1: Thr355 [HPRD, PhosphoSite, phosphoELM]
Rb1: Ser242 [HPRD, PhosphoSite, phosphoELM]; Thr245 [HPRD, PhosphoSite, phosphoELM]; Thr366 [HPRD, PhosphoSite, phosphoELM]; Ser799 [HPRD, PhosphoSite, phosphoELM]; Ser803 [HPRD, PhosphoSite, phosphoELM]
Rbl2: Thr639 [HPRD, PhosphoSite, phosphoELM]; Ser1064 [HPRD, PhosphoSite, phosphoELM]; Ser1108 [HPRD, PhosphoSite, phosphoELM]
Src: Ser75 [HPRD, PhosphoSite, phosphoELM]
Stmn1: Ser38 [HPRD, PhosphoSite, phosphoELM]
Syn1: Ser549 [HPRD, PhosphoSite, phosphoELM]; Ser551 [HPRD, PhosphoSite, phosphoELM]
Tp53: Ser313 [SIGNOR; PMID 29344296]; Ser313 [REACH, RLIMS-P, SIGNOR, Sparser; PMID 29344296]

Enzyme: Cdk16
Protein name: Cyclin-dependent kinase 16